Organism: Rattus norvegicus (translated from human by orthology)
Evidence: text mining, prediction, high-throughput screens or automatic expansion of pathway diagrams; not curated as such by hand

Text-mined or predicted regulation:
Transcription factors without a cited paper, each regulates transcription of [this gene product]: A0A8I5ZMQ8, E2f4, Ets1, Hnf4a [PAZAR, DoRothEA confidence D]; A0A8I5ZY95 [RegNetwork, TRED, DoRothEA confidence D]

Target: Ctso
Identifier: A0A8I6APT4